MapMan bin: Chromatin organisation > post-translational histone modification > histone lysine methylation > JmjC group histone demethylase activities > histone demethylase (PKDM9)
Species: Chenopodium quinoa
Database: MapMan bin assignment (PLAZA 5.0)
Identifier: 12.3.3.8.6
Parent bin: Chromatin organisation > post-translational histone modification > histone lysine methylation > JmjC group histone demethylase activities

Genes assigned to this bin (4):
LOC110726827, LOC110694504, LOC110687882, LOC110712632
